Nutrient uptake > metal homeostasis > copper > uptake transport > copper chaperone (CCH)
Ceratophyllum demersum, MapMan bin assignment (PLAZA 5.0)

Identifier: 25.4.3.2.2
Parent bin: Nutrient uptake > metal homeostasis > copper > uptake transport

Genes assigned to this bin (1):
- CDE02G1910
